Organism: Pseudomonas taiwanensis. Proteins placed by automatic annotation (unreviewed entries).

Sub-pathway: protein N(6)-(lipoyl)lysine from octanoyl-[acyl-carrier-protein]
Step 1 of 2: lipoyl(octanoyl) transferase (EC 2.3.1.181). Genes: lipB (ICN73_09710, A0A7L9GLE3)
  octanoyl-[ACP] + L-lysyl-[protein] = N(6)-octanoyl-L-lysyl-[protein] + holo-[ACP] + H(+) [RHEA:17665]
Step 2 of 2: lipoyl synthase (EC 2.8.1.8). Genes: lipA (ICN73_09715, A0A7L9GQ01)
  [[Fe-S] cluster scaffold protein carrying a second [4Fe-4S](2+) cluster] + N(6)-octanoyl-L-lysyl-[protein] + 2 oxidized [2Fe-2S]-[ferredoxin] + 2 S-adenosyl-L-methionine + 4 H(+) = [[Fe-S] cluster scaffold protein] + N(6)-[(R)-dihydrolipoyl]-L-lysyl-[protein] + 4 Fe(3+) + 2 hydrogen sulfide + 2 5'-deoxyadenosine + 2 L-methionine + 2 reduced [2Fe-2S]-[ferredoxin] [RHEA:16585]

Pathway: protein lipoylation via endogenous pathway (protein modification) in Pseudomonas taiwanensis.
